Glycine biosynthesis in Bryocella elongata

Class: Amino-acid biosynthesis. Proteins placed by automatic annotation (unreviewed entries).

Sub-pathway: glycine from L-serine
Step 1 of 1: glycine hydroxymethyltransferase (EC 2.1.2.1). Genes: glyA (SAMN05421819_2241, A0A1H5YCI3)
  (6R)-5,10-methylene-5,6,7,8-tetrahydrofolate + glycine + H2O = (6S)-5,6,7,8-tetrahydrofolate + L-serine [RHEA:15481]
